Organism: Punica granatum
Source: MapMan bin assignment (PLAZA 5.0)

Genes assigned to this bin (1):
- PGR102G0248

MapMan bin: RNA processing > RNA 5'-end capping > CBP80-CBP20 mRNA Cap-Binding complex (CBC) > component CBP80
Identifier: 16.1.3.1
Parent bin: RNA processing > RNA 5'-end capping > CBP80-CBP20 mRNA Cap-Binding complex (CBC)
